# Coenzyme metabolism > chlorophyll metabolism > chlorophyll catabolism > chlorophyll b reductase complex

Organism: Anthoceros agrestis
Source: MapMan bin assignment (PLAZA 5.0)

Coenzyme metabolism > chlorophyll metabolism > chlorophyll catabolism > chlorophyll b reductase complex > component NOL (1):
- AagrBONN_evm.TU.Sc2ySwM_228.4370

Identifier: 7.13.2.4
Parent bin: Coenzyme metabolism > chlorophyll metabolism > chlorophyll catabolism
Child terms with annotated genes: Coenzyme metabolism > chlorophyll metabolism > chlorophyll catabolism > chlorophyll b reductase complex > component NOL (1)
